Organism: Homo sapiens

Components:
KLRC3 (NKG2-E type II integral membrane protein, UniProt Q07444)
IFNLR1 (Interferon lambda receptor 1, UniProt Q8IU57)
TMEM18 (Transmembrane protein 18, UniProt Q96B42)

hu.MAP: huMAP3_08144.1
Evidence: machine learning method evidence used in automatic assertion (ECO:0008004)

Complex: Predicted complex IFNLR1-KLRC3-TMEM18
Complex Portal accession: CPX-17421